Ether lipid metabolism - Metapseudomonas furukawaii
KEGG pathway pfuw00565
Organism: Metapseudomonas furukawaii (Prokaryotes > Bacteria > other Gammaproteobacteria > Metapseudomonas)
Projected from a reference pathway through KEGG orthologs, so not all of it need apply to this organism.
Class: Metabolism > Lipid metabolism

Reactions
* Acylglycerone phosphate => O-Alkylglycerone phosphate. Acylglycerone phosphate + Long-chain alcohol <=> O-Alkylglycerone phosphate + Long-chain acid anion (R04311, EC 2.5.1.26). Catalysed by alkyldihydroxyacetonephosphate synthase: KF707C_34650.
